Organism: Zea mays M37W
Source: MaizeGDB_E2P2_M37W E2P2 pathway table (computationally predicted pathway/genome database)

Reactions in order:
1. L-homoserine + ATP => H+ + O-phospho-L-homoserine + ADP (EC 2.7.1.39)
   enzyme: homoserine kinase, encoded by Zm00032ab268630
2. O-phospho-L-homoserine + H2O => phosphate + L-threonine (EC 4.2.3.1)
   enzyme: threonine synthase, encoded by Zm00032ab038370, Zm00032ab107960, Zm00032ab160480, Zm00032ab257460, Zm00032ab307680

Genes (6): Zm00032ab268630, Zm00032ab038370, Zm00032ab107960, Zm00032ab160480, Zm00032ab257460, Zm00032ab307680

This is the pathway L-threonine biosynthesis

Identifier: HOMOSER-THRESYN-PWY
Pathway class: L-threonine Biosynthesis
Linked pathways: L-threonine -> L-isoleucine biosynthesis I (from threonine); L-homoserine -> L-homoserine biosynthesis
Evidence in the reference record: experimental

Summary (from the reference record of this pathway):
General Background: The amino-acid L-aspartate is central to the synthesis of several other amino-acids (see superpathway of lysine, threonine and methionine biosynthesis II), amongst those is L-threonine. Although the pathway presented here starts from L-homoserine, the branch point in aspartate metabolism leading to threonine is O-phospho-L-homoserine. The conversion of L-homoserine into L-threonine involves two enzymes: homoserine kinase and threonine synthase. Both of these steps are catalyzed in the chloroplast.
